Target: Cd84
Organism: Mus musculus (translated from human by orthology)
Evidence: text mining, prediction, high-throughput screens or automatic expansion of pathway diagrams; not curated as such by hand
Identifier: A0A0R4J0K5

Text-mined or predicted regulation:
Lyn (Tyrosine-protein kinase Lyn) acts on Cd84 [Sparser; PMID 22068234]
Runx1 regulates transcription of Cd84 [PAZAR, DoRothEA confidence D; PMID 20019798]
Transcription factors without a cited paper, each regulates transcription of Cd84: Bach2, Creb3, E2f5, Ehf, Irf9, Zfp644, Znf639 [ReMap, DoRothEA confidence D]; Cebpa, Ctcf, Ets1, Fos, Gata2, Hnf4a, Tal1 [PAZAR, DoRothEA confidence D]; Spi1 [ARACNe-GTEx, HOCOMOCO, PAZAR, DoRothEA confidence B]